One subsystem of AGORA2 Anaerostipes hadrus ERR1022473, a genome-scale metabolic model of Anaerostipes hadrus ERR1022473, version 2.01: 5 reactions and 4 genes.

- H2O + N6-Acetyl-LL-2,6-diaminoheptanedioate <=> LL-2,6-Diaminoheptanedioate + Acetate in the cytosol. N-acetyl-L,L-diaminopimelate deacetylase (EC 3.5.1.47), encoded by ERR1022473.contigs.RAST.CDS.2238.
- LL-2,6-Diaminoheptanedioate + 2-Oxoglutarate <=> L-glutamate + H2O + H+ + 2,3,4,5-Tetrahydrodipicolinate in the cytosol. L,L-diaminopimelate aminotransferase (EC 2.6.1.83), encoded by ERR1022473.contigs.RAST.CDS.3094.
- LL-2,6-Diaminoheptanedioate <=> meso-2,6-Diaminoheptanedioate in the cytosol. diaminopimelate epimerase (EC 5.1.1.7), encoded by ERR1022473.contigs.RAST.CDS.836.
- meso-2,6-Diaminoheptanedioate + H+ => CO2 + L-lysine in the cytosol. diaminopimelate decarboxylase (EC 4.1.1.20), encoded by ERR1022473.contigs.RAST.CDS.1861.
- L-2-Amino-6-oxopimelate => H2O + H+ + 2,3,4,5-Tetrahydrodipicolinate in the cytosol. L-2-Amino-6-oxopimelate conversion to 2,3,4,5-Tetrahydrodipicolinate (spontaneous), no gene assigned.

Genes: ERR1022473.contigs.RAST.CDS.3094, ERR1022473.contigs.RAST.CDS.2238, ERR1022473.contigs.RAST.CDS.1861, ERR1022473.contigs.RAST.CDS.836

Subsystem: Lysine metabolism